Organism: Pseudomonas aeruginosa PAO1. Proteins placed by automatic annotation (unreviewed entries).

Member: dTDP-4-dehydrorhamnose reductase (EC 1.1.1.133). Genes: rmlD (PA5162, Q9HU23), PA4069 (Q9HWV9)
  dTDP-beta-L-rhamnose + NADP(+) = dTDP-4-dehydro-beta-L-rhamnose + NADPH + H(+) [RHEA:21796]

Pathway: LPS O-antigen biosynthesis (bacterial outer membrane biogenesis) in Pseudomonas aeruginosa PAO1.
